Metabolic network rhea_SALTY of Salmonella typhimurium (strain LT2 / SGSC1412 / ATCC 700720): one group of reactions.

- lactoylglutathione lyase: (R)-S-lactoylglutathione <=> methylglyoxal + glutathione [generic compartment 1]. Genes: gloA
- S-ribosylhomocysteine lyase: (S)-4,5-dihydroxypentane-2,3-dione + L-homocysteine <=> S-(5-deoxy-D-ribos-5-yl)-L-homocysteine [generic compartment 1]. Genes: luxS
- cysteine-S-conjugate beta-lyase: pyruvate + a thiol + NH4(+) <=> an S-substituted L-cysteine + H2O [generic compartment 1]. Genes: metC
- selenocysteine lyase: L-alanine + hydrogenselenide + A <=> AH2 + L-selenocysteine [generic compartment 1]. Genes: sufS
- cysteine-S-conjugate beta-lyase: L-homocysteine + pyruvate + NH4(+) <=> L,L-cystathionine + H2O [generic compartment 1]. Genes: metC
- D-cysteine desulfhydrase: hydrogen sulfide + H(+) + pyruvate + NH4(+) <=> D-cysteine + H2O [generic compartment 1]. Genes: yedO

Group: Lyases: carbon-sulfur lyases (EC 4.4)
